# Glyoxylate and dicarboxylate metabolism - Candidatus Sulfuricurvum sp. RIFRC-1
KEGG pathway sulr00630
Organism: Candidatus Sulfuricurvum sp. RIFRC-1 (Prokaryotes > Bacteria > Campylobacterota > Sulfuricurvum)
Projected from a reference pathway through KEGG orthologs, so not all of it need apply to this organism.
Class: Metabolism > Carbohydrate metabolism

[Glyoxylate cycle (module M00012, partly present)]
Step 1: Acetyl-CoA + Oxaloacetate <=> Citrate. Citrate + CoA <=> Acetyl-CoA + H2O + Oxaloacetate (R00351, EC 2.3.3.1). Catalysed by citrate synthase: B649_05995.
Step 2: Citrate <=> cis-Aconitate. Citrate <=> cis-Aconitate + H2O (R01325, EC 4.2.1.3). Catalysed by aconitate hydratase 2 / 2-methylisocitrate dehydratase: B649_05075.
Step 3: cis-Aconitate <=> Isocitrate. Isocitrate <=> cis-Aconitate + H2O (R01900, EC 4.2.1.3). Catalysed by aconitate hydratase 2 / 2-methylisocitrate dehydratase: B649_05075.
Step 4: Isocitrate => Glyoxylate. Reaction R00479. No gene is listed for this step.
Step 5: Acetyl-CoA + Glyoxylate => (S)-Malate. Reaction R00472 or R00473 then R10612. No gene is listed for this step.
Step 6: (S)-Malate <=> Oxaloacetate. (S)-Malate + NAD+ <=> Oxaloacetate + NADH + H+ (R00342, EC 1.1.1.37). Catalysed by malate dehydrogenase: B649_06125.

[Further reactions]
  2-Phosphoglycolate => Glycolate. 2-Phosphoglycolate + H2O <=> Glycolate + Orthophosphate (R01334, EC 3.1.3.18). Catalysed by phosphoglycolate phosphatase: B649_11060.
  Glycolate + Oxygen <=> Glyoxylate + Hydrogen peroxide (R00475, EC 1.1.3.15). Catalysed by glycolate dehydrogenase FAD-linked subunit: B649_10300; glycolate dehydrogenase iron-sulfur subunit: B649_09420.
  Glycine => L-Serine. 5,10-Methylenetetrahydrofolate + Glycine + H2O <=> Tetrahydrofolate + L-Serine (R00945, EC 2.1.2.1). Catalysed by glycine hydroxymethyltransferase: B649_04960.
  Formate <=> CO2. Formate + NAD+ <=> H+ + CO2 + NADH (R00519, EC 1.17.1.9). Catalysed by formate dehydrogenase major subunit: B649_00905.
  Glycolate => Glyoxylate. Glycolate + Acceptor <=> Glyoxylate + Reduced acceptor (R00476, EC 1.1.99.14). Catalysed by glycolate dehydrogenase FAD-linked subunit: B649_10300; glycolate dehydrogenase iron-sulfur subunit: B649_09420.
  L-Glutamate => L-Glutamine. ATP + L-Glutamate + Ammonia <=> ADP + Orthophosphate + L-Glutamine (R00253, EC 6.3.1.2). Catalysed by glutamine synthetase: B649_10365.
  Acetate => Acetyl-CoA. ATP + Acetate + CoA <=> AMP + Diphosphate + Acetyl-CoA (R00235, EC 6.2.1.1). Catalysed by acetyl-CoA synthetase: B649_03590.
  N-Formylderivatives => Formate. 10-Formyltetrahydrofolate + H2O <=> Formate + Tetrahydrofolate (R00944, EC 3.5.1.10). Catalysed by formyltetrahydrofolate deformylase: B649_05615.
